# RNA processing > RNA modification > acetylation > tRNA/rRNA cytidine acetyltransferase

Organism: Lonicera japonica
Source: MapMan bin assignment (PLAZA 5.0)

Genes assigned to this bin (1):
- Lju50C14G5

Identifier: 16.5.9.1
Parent bin: RNA processing > RNA modification > acetylation
